Organism: Lederbergia galactosidilytica. Proteins placed by automatic annotation (unreviewed entries).

Member: anhydro-N-acetylmuramic acid kinase (EC 2.7.1.170). Genes: anmK (ABB05_20260, A0A177ZKQ3)
  1,6-anhydro-N-acetyl-beta-muramate + ATP + H2O = N-acetyl-D-muramate 6-phosphate + ADP + H(+) [RHEA:24952]

Pathway: peptidoglycan recycling (cell wall biogenesis) in Lederbergia galactosidilytica.
